Organism: Peptidiphaga gingivicola. Proteins placed by automatic annotation (unreviewed entries).

Sub-pathway: (S)-lactate from pyruvate
Step 1 of 1: L-lactate dehydrogenase (EC 1.1.1.27). Genes: ldh (A4H34_09440, A0A179B2C4)
  (S)-lactate + NAD(+) = pyruvate + NADH + H(+) [RHEA:23444]

Pathway: pyruvate fermentation to lactate (fermentation) in Peptidiphaga gingivicola.
